Organism: Cordyceps javanica. Proteins placed by automatic annotation (unreviewed entries).

Member: pyridoxal 5'-phosphate synthase (glutamine hydrolyzing) (EC 4.3.3.6). Genes: IF1G_07770 (A0A545UUQ0)
  aldehydo-D-ribose 5-phosphate + D-glyceraldehyde 3-phosphate + L-glutamine = pyridoxal 5'-phosphate + L-glutamate + phosphate + 3 H2O + H(+) [RHEA:31507]

Pathway: pyridoxal 5'-phosphate biosynthesis (cofactor biosynthesis) in Cordyceps javanica.
